External stimuli response > gravity > sensing and signalling > signalling protein factor (ARG1)
Chara braunii, MapMan bin assignment (PLAZA 5.0)

Identifier: 26.3.1.7
Parent bin: External stimuli response > gravity > sensing and signalling

Genes assigned to this bin (1):
- CBR_g28846
